Organism: Solanum tuberosum
Source: MapMan bin assignment (Mercator4 v7, UniTato)

Genes assigned to this bin (1):
- Soltu.DM.07G026710

MapMan bin: External stimuli response > pathogen > pattern-triggered immunity (PTI) machinery > bacterial elicitor response > lipopolysaccharide-binding protein *(LBR)
Identifier: 26.11.1.1.4
Parent bin: External stimuli response > pathogen > pattern-triggered immunity (PTI) machinery > bacterial elicitor response
